ABC transporters - Methanocaldococcus infernus
KEGG pathway mif02010
Organism: Methanocaldococcus infernus (Prokaryotes > Archaea > Methanobacteriota > Methanocaldococcus)
The steps and any description are KEGG's general ones. This genome's genes are matched to them by orthology.
Class: Environmental Information Processing > Membrane transport

Interactions and regulation (reference wiring, genes placed by orthology)
* Key: -> activation, -| inhibition, => induced expression, =| repressed expression, --- binding, -+- dissociation, ..> indirect effect, -/- lost interaction, ... state change.
* Orthophosphate is linked to the complex of Metin_0004 [pstB] + Metin_0005 [pstA] + Metin_0006 [pstC] + Metin_1422 [pstS] (relation type not given)
* Molybdate/Tungstate is linked to the complex of Metin_1377 [wtpC] + Metin_1376 [wtpB] + Metin_1375 [wtpA] (relation type not given)
* Orthophosphoric monoester is linked to the complex of Metin_0306 [phnC] + Metin_0305 [phnE] + Metin_0307 [phnD] (relation type not given)
* Alkanesulfonate is linked to the complex of Metin_0714 [ssuB] + Metin_0715 [ssuC] + Metin_0085 [ssuA] (relation type not given)
* Fe3+ is linked to the complex of Metin_1093 [afuC] + Metin_1092 [afuB] + Metin_1091 [afuA] (relation type not given)
* Molybdate is linked to the complex of Metin_0179 [modC] + Metin_0181 [modB] + Metin_0182 [modA] (relation type not given)
* L-Valine/L-Leucine/L-Isoleucine is linked to the complex of Metin_0440 [livF] + Metin_0441 [livG] + Metin_0438 [livM] + Metin_0439 [livH] + Metin_0639 [livK] (relation type not given)
* Cobalt ion is linked to the complex of Metin_0309 [cbiQ]/Metin_0468 [cbiQ]/Metin_0548 [cbiQ] + Metin_0311 [cbiM]/Metin_0466 [cbiM]/Metin_0550 [cbiM] + Metin_0308 [cbiO]/Metin_1261 [cbiO] + Metin_0310 [cbiN]/Metin_0467 [cbiN]/Metin_0549 [cbiN] (relation type not given)
* Nickel is linked to the complex of Metin_0309 [cbiQ]/Metin_0468 [cbiQ]/Metin_0548 [cbiQ] + Metin_0311 [cbiM]/Metin_0466 [cbiM]/Metin_0550 [cbiM] + Metin_0308 [cbiO]/Metin_1261 [cbiO] (relation type not given)
* Inositol 1-phosphate is linked to the complex of Metin_0023 [inoK] + Metin_0024 [inoG] + Metin_0025 [inoF] + Metin_0026 [inoE] (relation type not given)

Genes
* Metin_1375: extracellular solute-binding protein family 1 [K15495]
* Metin_1376: binding-protein-dependent transport systems inner membrane component [K15496]
* Metin_1377: ABC transporter related protein [K15497; EC 7.3.2.5, 7.3.2.6]
* Metin_0085: ABC-type nitrate/sulfonate/bicarbonate transport system, periplasmic component [K15553]
* Metin_0715: binding-protein-dependent transport systems inner membrane component [K15554]
* Metin_0714: ABC transporter related protein [K15555; EC 7.6.2.14]
* Metin_0182: molybdenum ABC transporter, periplasmic molybdate-binding protein [K02020]
* Metin_0181: NifC-like ABC-type porter [K02018]
* Metin_0179: ABC transporter related protein [K02017; EC 7.3.2.5]
* Metin_1091: extracellular solute-binding protein family 1 [K02012]
* Metin_1092: binding-protein-dependent transport systems inner membrane component [K02011]
* Metin_1093: ABC transporter related protein [K02010; EC 7.2.2.7]
* Metin_0026: extracellular solute-binding protein family 1 [K17237]
* Metin_0025: binding-protein-dependent transport systems inner membrane component [K17238]
* Metin_0024: binding-protein-dependent transport systems inner membrane component [K17239]
* Metin_0023: ABC transporter related protein [K17240]
* Metin_1422: phosphate ABC transporter, periplasmic phosphate-binding protein [K02040]
* Metin_0006: phosphate ABC transporter, inner membrane subunit PstC [K02037]
* Metin_0005: phosphate ABC transporter, inner membrane subunit PstA [K02038]
* Metin_0004: phosphate ABC transporter, ATPase subunit [K02036; EC 7.3.2.1]
* Metin_0307: phosphonate ABC transporter, periplasmic phosphonate-binding protein [K02044]
* Metin_0305: phosphonate ABC transporter, inner membrane subunit [K02042]
* Metin_0306: phosphonate ABC transporter, ATPase subunit [K02041; EC 7.3.2.2]
* Metin_0639: Extracellular ligand-binding receptor [K01999]
* Metin_0439: inner-membrane translocator [K01997]
* Metin_0438: inner-membrane translocator [K01998]
* Metin_0441: ABC transporter related protein [K01995]
* Metin_0440: ABC transporter related protein [K01996]
* Metin_0310: conserved hypothetical protein [K02009]
* Metin_0467: conserved hypothetical protein [K02009]
* Metin_0549: cobalt transport protein [K02009]
* Metin_0311: cobalamin (vitamin B12) biosynthesis CbiM protein [K02007]
* Metin_0466: cobalamin (vitamin B12) biosynthesis CbiM protein [K02007]
* Metin_0550: cobalamin biosynthesis protein CbiM [K02007]
* Metin_0309: cobalt ABC transporter, inner membrane subunit CbiQ [K02008]
* Metin_0468: cobalt ABC transporter, inner membrane subunit CbiQ [K02008]
* Metin_0548: cobalt ABC transporter, inner membrane subunit CbiQ [K02008]
* Metin_0308: ABC transporter related protein [K02006]
* Metin_1261: cobalt ABC transporter, ATPase subunit [K02006]
